Pectin degradation in Yoonia tamlensis

Class: Glycan metabolism. Proteins placed by automatic annotation (unreviewed entries).

Sub-pathway: 2-dehydro-3-deoxy-D-gluconate from pectin
Step 4 of 5: 5-dehydro-4-deoxy-D-glucuronate isomerase (EC 5.3.1.17). Genes: kduI (SAMN04488005_2611, A0A1I6HEN6)
  5-dehydro-4-deoxy-D-glucuronate = 3-deoxy-D-glycero-2,5-hexodiulosonate [RHEA:23896]
